D-gluconate degradation in Lineolata rhizophorae

Class: Carbohydrate acid metabolism. Proteins placed by automatic annotation (unreviewed entries).

Member: gluconokinase (EC 2.7.1.12). Genes: BDY21DRAFT_369032 (A0A6A6PAF9)
  D-gluconate + ATP = 6-phospho-D-gluconate + ADP + H(+) [RHEA:19433]
